Organism: Aegilops tauschii
Source: MapMan bin assignment (PLAZA 5.0)

Genes assigned to this bin (1):
- AET5Gv20441500

MapMan bin: Amino acid metabolism > biosynthesis > aspartate family > aspartate-derived amino acids > bifunctional homoserine dehydrogenase and aspartate kinase
Identifier: 4.1.2.2.4
Parent bin: Amino acid metabolism > biosynthesis > aspartate family > aspartate-derived amino acids
